# Vesicle trafficking > post-Golgi trafficking > clathrin coated vesicle (CCV) machinery > AP-5 cargo adaptor complex > large subunit zeta (AP5Z)

Organism: Gossypium hirsutum
Source: MapMan bin assignment (PLAZA 5.0)

Genes assigned to this bin (4):
Gohir.D05G366200, Gohir.D01G064000, Gohir.A01G076501, Gohir.A04G020300

Identifier: 22.3.1.6.1
Parent bin: Vesicle trafficking > post-Golgi trafficking > clathrin coated vesicle (CCV) machinery > AP-5 cargo adaptor complex
